Organism: Brassica oleracea var. oleracea
Source: Boleracea_oleraceaCyc enzyme list, placed on PMN pathways by enzyme name (computationally predicted pathway/genome database)

Reactions in order:
1. S-adenosyl-L-methionine + 5-amino-1-(5-phospho-β-D-ribosyl)imidazole => 4-amino-2-methyl-5-(phosphooxymethyl)pyrimidine + 5'-deoxyadenosine + L-methionine + formate + carbon monoxide + 3 H+ (EC 4.1.99.17)
   enzyme: phosphomethylpyrimidine synthase, encoded by Bo4g061330
2. 4-amino-2-methyl-5-(phosphooxymethyl)pyrimidine + ATP => 4-amino-2-methyl-5-(diphosphooxymethyl)pyrimidine + ADP (EC 2.7.4.7)
   enzyme: phosphomethylpyrimidine kinase, encoded by Bo5g039050
3. glycine + a [protein]-L-cysteine + NAD+ => 2-carboxylate-4-methyl-5-beta-(ethyl adenosine 5-diphosphate) thiazole + nicotinamide + a [protein]-2-aminoprop-2-enoate + 3 H2O + 2 H+ (EC 2.4.2.60)
   enzyme: thiazole synthase (eucaryotic), encoded by Bo9g117740, Bo3g021880
4. 2-carboxylate-4-methyl-5-beta-(ethyl adenosine 5-diphosphate) thiazole + H2O => AMP + 4-methyl-5-(2-phosphooxyethyl)thiazole + CO2 + H+
   enzyme: 4-methyl-5-(2-phosphonooxyethyl)thiazole synthase, encoded by Bo9g117740, Bo3g021880
5. 4-methyl-5-(2-phosphooxyethyl)thiazole + 4-amino-2-methyl-5-(diphosphooxymethyl)pyrimidine + H+ => thiamine phosphate + diphosphate (EC 2.5.1.3)
   enzyme: thiamine phosphate synthase, encoded by Bo5g039050, Bo5g032000
6. thiamine phosphate + H2O => thiamine + phosphate (EC 3.1.3.100)
   no enzyme is linked to this step in the database
7. thiamine + ATP => H+ + thiamine diphosphate + AMP (EC 2.7.6.2)
   enzyme: thiamine pyrophosphokinase, encoded by Bo5g003480, Bo8g001190, Bo9g153740

Genes (8): Bo4g061330, Bo5g039050, Bo9g117740, Bo3g021880, Bo5g032000, Bo5g003480, Bo8g001190, Bo9g153740

The pathway described above is: superpathway of thiamine diphosphate biosynthesis III (eukaryotes)

Identifier: THISYNARA-PWY
Synonyms: vitamin B1 biosynthesis IV (eukaryotes); thiamine diphosphate biosynthesis (plants)
Pathway class: Thiamine Biosynthesis
Sub-pathways: thiazole biosynthesis III (eukaryotes); thiamine diphosphate biosynthesis IV (eukaryotes); 4-amino-2-methyl-5-diphosphomethylpyrimidine biosynthesis
Evidence in the reference record: computational

Summary (from the reference record of this pathway):
General Background Thiamine diphosphate, also known as vitamin B1, is known to play a fundamental role in energy metabolism. It is an essential cofactor for a variety of enzymes such as transketolase, pyruvate dehydrogenase, pyruvate decarboxylase, and α-ketoglutarate dehydrogenase [PMID 15326535]. Its discovery followed from the original early research on the anti-beriberi factor found in rice bran. Beriberi, a neurological disease, was particularly prevalent in Asia, where the refining of rice resulted in the removal of the thiamine-containing husk. Thiamine is synthesized de novo by microorganisms, plants and some lower eukaryotes (e.g. Plasmodium), but not by higher eukaryotes, which must obtain it through their diet. About This Pathway The thiamine biosynthesis pathway illustrated here has been most extensively studied in the yeast Saccharomyces cerevisiae and the plant Arabidopsis thaliana col. Thiamine phosphate is formed by the coupling of two moieties, the pyrimidine 4-amino-2-methyl-5-(diphosphomethyl)pyrimidine and the thiazole 4-methyl-5-(2-phosphooxyethyl)thiazole, which are produced by two different pathways. In eukaryotes thiamine phosphate is first dephosphorylated intothiamine, which is diphosphorylated to thiamine diphosphate, the activive form of thiamine. The occurrence of thiamine triphosphate in plants has also been demonstrated; however the physiological function of that compound remains to be shown [PMID 12943234]. While many of the enzymes involved in eukaryotic thiamine biosynthesis have been identified, most of the enzymes have not been extensively characterized at a biochemical level. Moreover, several steps in the pathway require further clarification. For example, the source of the sulfur in thiazole has not been identified, and the gene encoding the putative TMP phosphatase has not been discovered. The subcellular compartmentalization of thiamine biosynthesis is also a subject of on-going investigation. The Arabidopsis proteins TH1, ThiC, and TH1 all localize to the chloroplasts [PMID 18048325, 18332905, 17174261, 11575719], but THI1 can also localize to the mitochondria [PMID 11575719]. The downstream TPK1 and TPK2 enzymes are both cytosolic in Arabidopsis [PMID 17611796], suggesting that intermediates in the vitamin B1 biosynthesis pathway may need to be transported out of organelles for thiamine diphosphate synthesis to be completed. In addition, because TPP is used as a cofactor for enzymes present in different organelles, TPP transporters likely exist as well [PMID 17611796].
